Lactobacillus johnsonii FI9785
==============================

Carbohydrate-active enzymes of this genome, by CAZy family (locus or protein name [GenBank protein]).
Taxonomy ID: 633699
Lineage: cellular organisms; Bacteria; Bacillati; Bacillota; Bacilli; Lactobacillales; Lactobacillaceae; Lactobacillus; Lactobacillus johnsonii
Glycoside Hydrolases (GH) in 27 proteins; GlycosylTransferases (GT) in 23 proteins; Carbohydrate Esterases (CE) in 1 proteins; Carbohydrate-Binding Modules (CBM) in 2 proteins

GH1 (6): FI9785_265 (Bgla2) [CAX66149.1]; FI9785_573 (LacG) [CAX66452.1]; FI9785_260 [CAX66144.1]; FI9785_270 (Bgla3) [CAX66154.1]; FI9785_1604 (Bgla4) [CAX67457.1]; FI9785_1681 (short fragment) [CAX67534.1]
GH8 (1): FI9785_142 (fragment) [CAX66030.1]
GH13 (3): FI9785_287 (MalL) [CAX66171.1]; FI9785_295 [CAX66179.1]; FI9785_582 (MalL) [CAX66460.1]
GH25 (4): FI9785_225 [CAX66112.1]; FI9785_664 [CAX66540.1]; FI9785_849 (Ps146) [CAX66721.1]; FI9785_1158 (short fragment) [CAX67021.1]
GH31 (1): FI9785_1656 (AglA) [CAX67509.1]
GH31+CBM32 (1): FI9785_181 [CAX66067.1]
GH32 (1): FI9785_1708 (ScrB) [CAX67560.1]
GH36 (1): FI9785_583 (MelA) [CAX66461.1]
GH42 (2): FI9785_609 (fragment) [CAX66487.1]; FI9785_610 (fragment) [CAX66488.1]
GH65 (1): FI9785_289 [CAX66173.1]
GH68 (1): FI9785_1296 (InuJ) [CAX67156.1]
GH73 (2): FI9785_1511 [CAX67367.1]; FI9785_224 [CAX66111.1]
GH170 (2): FI9785_1675 [CAX67528.1]; FI9785_1771 [CAX67622.1]
GT2 (6): FI9785_242 [CAX66127.1]; FI9785_1521 [CAX67377.1]; FI9785_140 [CAX66028.1]; FI9785_160 [CAX66047.1]; FI9785_1176 [CAX67037.1]; FI9785_1177 [CAX67038.1]
GT4 (5): FI9785_1553 [CAX67408.1]; FI9785_1552 [CAX67407.1]; FI9785_1522 [CAX67378.1]; FI9785_1178 [CAX67039.1]; FI9785_927 (fragment) [CAX66797.1]
GT26 (1): FI9785_1523 (TarA) [CAX67379.1]
GT28 (1): FI9785_1233 (MurG) [CAX67094.1]
GT32 (2): FI9785_1514 [CAX67370.1]; FI9785_1175 [CAX67036.1]
GT51 (3): FI9785_985 (Pbp1A) [CAX66852.1]; FI9785_1467 (Pbp2A) [CAX67326.1]; FI9785_508 [CAX66388.1]
GT101 (1): FI9785_1501 [CAX67357.1]
GT113 (1): FI9785_1174 [CAX67035.1]
GT119 (2): FI9785_1209 (FtsW) [CAX67070.1]; FI9785_1261 (RodA) [CAX67121.1]
GT127 (1): FI9785_1173 [CAX67034.1]
CE9 (1): FI9785_184 (NagA) [CAX66070.1]
CBM34+GH13 (1): FI9785_288 [CAX66172.1]